Pyruvate oxidation in Aureimonas AU20

Genome GCF_001442755.1 (Alphaproteobacteria); 5 of 10 orthologous groups present.

- AcoB, Pyruvate/2-oxoglutarate/acetoin dehydrogenase complex, dehydrogenase (E1) component, beta subunit (COG0022; EC 1.2.4.1): M673_RS06665 (WP_061974683.1, 337 aa), M673_RS11000 (WP_061976107.1, 473 aa)
- AceF, Pyruvate/2-oxoglutarate dehydrogenase complex, dihydrolipoamide acyltransferase (E2) component (COG0508; EC 2.3.1.12): M673_RS02440 (WP_061973307.1, 429 aa), M673_RS06670 (WP_061974684.1, 476 aa), M673_RS11000 (WP_061976107.1, 473 aa), M673_RS11005 (WP_061976108.1, 475 aa)
- PorG, Pyruvate:ferredoxin oxidoreductase or related 2-oxoacid:ferredoxin oxidoreductase, gamma subunit (COG1014; EC 1.2.7.1): M673_RS09735 (WP_061975736.1, 1155 aa)
- AcoA, TPP-dependent pyruvate or acetoin dehydrogenase subunit alpha (COG1071; EC 1.2.4.1): M673_RS06660 (WP_061974680.1, 354 aa), M673_RS10995 (WP_148640030.1, 364 aa)
- PorD, Pyruvate:ferredoxin oxidoreductase or related 2-oxoacid:ferredoxin oxidoreductase, delta subunit (COG1144; EC 1.2.7.1): M673_RS07925 (WP_061975117.1, 447 aa)
Not found in this genome: PorA (COG0674), PorB (COG1013), PflD (COG1882), AceE (COG2609), PDC1 (COG3961)
